L-isoleucine biosynthesis in Nitratireductor basaltis

Class: Amino-acid biosynthesis. Proteins placed by automatic annotation (unreviewed entries).

Sub-pathway: 2-oxobutanoate from L-threonine
Step 1 of 1: threonine ammonia-lyase (EC 4.3.1.19). Genes: ilvA (EL18_00869, A0A084UA63)
  L-threonine = 2-oxobutanoate + NH4(+) [RHEA:22108]

Sub-pathway: 2-oxobutanoate from pyruvate
Step 1 of 3: (R)-citramalate synthase (EC 2.3.3.21). Genes: EL18_01602 (A0A084UC79)
  pyruvate + acetyl-CoA + H2O = (3R)-citramalate + CoA + H(+) [RHEA:19045]

Sub-pathway: L-isoleucine from 2-oxobutanoate
Step 1 of 4: acetolactate synthase (EC 2.2.1.6). Genes: EL18_00757 (A0A084U9V3), ilvH (EL18_00758, A0A084U9V4)
  2 pyruvate + H(+) = (2S)-2-acetolactate + CO2 [RHEA:25249]
Step 2 of 4: ketol-acid reductoisomerase (NADP(+)) (EC 1.1.1.86); ketol-acid reductoisomerase [NAD(P)(+)] (EC 1.1.1.383). Genes: ilvC (EL18_00768, A0A084U9W4)
  (2R)-2,3-dihydroxy-3-methylbutanoate + NADP(+) = (2S)-2-acetolactate + NADPH + H(+) [RHEA:22068]
  (2R,3R)-2,3-dihydroxy-3-methylpentanoate + NADP(+) = (S)-2-ethyl-2-hydroxy-3-oxobutanoate + NADPH + H(+) [RHEA:13493]
Step 3 of 4: dihydroxy-acid dehydratase (EC 4.2.1.9). Genes: ilvD2 (EL18_00891, A0A084UA83)
  (2R,3R)-2,3-dihydroxy-3-methylpentanoate = (S)-3-methyl-2-oxopentanoate + H2O [RHEA:27694]
  (2R)-2,3-dihydroxy-3-methylbutanoate = 3-methyl-2-oxobutanoate + H2O [RHEA:24809]
Step 4 of 4: branched-chain-amino-acid transaminase (EC 2.6.1.42). Genes: ilvE (EL18_00524, A0A084U972)
  L-valine + 2-oxoglutarate = 3-methyl-2-oxobutanoate + L-glutamate [RHEA:24813]
  L-leucine + 2-oxoglutarate = 4-methyl-2-oxopentanoate + L-glutamate [RHEA:18321]
  L-isoleucine + 2-oxoglutarate = (S)-3-methyl-2-oxopentanoate + L-glutamate [RHEA:24801]
